beta-Alanine metabolism - Staphylococcus pseudintermedius HKU10-03
KEGG pathway ssd00410
Organism: Staphylococcus pseudintermedius HKU10-03 (Prokaryotes > Bacteria > Bacilli > Staphylococcus)
Derived from the reference map by orthology, which does not show that the pathway is active here.
Class: Metabolism > Metabolism of other amino acids

Reactions:
- beta-Alanine => Pantothenate. ATP + (R)-Pantoate + beta-Alanine <=> AMP + Diphosphate + Pantothenate (R02473, EC 6.3.2.1). Catalysed by pantoate--beta-alanine ligase: SPSINT_0097.
- L-Aspartate => beta-Alanine. L-Aspartate <=> beta-Alanine + CO2 (R00489, EC 4.1.1.11). Catalysed by aspartate 1-decarboxylase: SPSINT_0098.
- 3-Aminopropanal => beta-Alanine. 3-Aminopropanal + NAD+ + H2O <=> beta-Alanine + NADH + H+ (R00904, EC 1.2.1.3). Catalysed by aldehyde dehydrogenase (NAD+): SPSINT_1785, SPSINT_2083.
- 4-Aminobutyraldehyde => 4-Aminobutanoate. 4-Aminobutyraldehyde + NAD+ + H2O <=> 4-Aminobutanoate + NADH + H+ (R02549, EC 1.2.1.3). Catalysed by aldehyde dehydrogenase (NAD+): SPSINT_1785, SPSINT_2083.
